Organism: Candidatus Gracilibacteria bacterium HOT-871, genome GCA_002761215.1 (Other_Bacteria); 20 of 21 orthologous groups of one pathway present.

- RpsA, Ribosomal protein S1 (COG0539): BKN14_02140 (ATU05235.1, 396 aa)
- RpsB, Ribosomal protein S2 (COG0052): BKN14_02135 (ATU05234.1, 260 aa)
- RpsC, Ribosomal protein S3 (COG0092): BKN14_04085 (ATU05598.1, 210 aa)
- RpsD, Ribosomal protein S4 or related protein (COG0522): BKN14_04615 (ATU05688.1, 207 aa)
- RpsE, Ribosomal protein S5 (COG0098): BKN14_04140 (ATU05918.1, 157 aa)
- RpsF, Ribosomal protein S6 (COG0360): BKN14_04185 (ATU05617.1, 95 aa)
- RpsG, Ribosomal protein S7 (COG0049): BKN14_04645 (ATU05693.1, 142 aa)
- RpsH, Ribosomal protein S8 (COG0096): BKN14_04125 (ATU05606.1, 131 aa)
- RpsI, Ribosomal protein S9 (COG0103): BKN14_04635 (ATU05691.1, 130 aa)
- RpsJ, Ribosomal protein S10 (COG0051): BKN14_03670 (ATU05520.1, 105 aa)
- RpsK, Ribosomal protein S11 (COG0100): BKN14_04610 (ATU05921.1, 128 aa)
- RpsL, Ribosomal protein S12 (COG0048): BKN14_04640 (ATU05692.1, 140 aa)
- RpsM, Ribosomal protein S13 (COG0099): BKN14_04605 (ATU05687.1, 122 aa)
- RpsN, Ribosomal protein S14 (COG0199): BKN14_04120 (ATU05605.1, 74 aa)
- RpsO, Ribosomal protein S15P/S13E (COG0184): BKN14_00225 (ATU05902.1, 89 aa)
- RpsP, Ribosomal protein S16 (COG0228): BKN14_03655 (ATU05518.1, 79 aa)
- RpsQ, Ribosomal protein S17 (COG0186): BKN14_04100 (ATU05601.1, 75 aa)
- RpsR, Ribosomal protein S18 (COG0238): BKN14_04175 (ATU05615.1, 72 aa)
- RpsS, Ribosomal protein S19 (COG0185): BKN14_04075 (ATU05596.1, 87 aa)
- RpsT, Ribosomal protein S20 (COG0268): BKN14_04855 (ATU05734.1, 99 aa)
Not found in this genome: RpsU (COG0828)

Pathway or system: Ribosome 30S subunit.
